# Protein biosynthesis > ribosome biogenesis > small ribosomal subunit (SSU) > SSU processome > pre-40S ribosomal subunit nuclear assembly > UtpB module > assembly factor (UTP21)

Organism: Petunia axillaris
Source: MapMan bin assignment (PLAZA 5.0)

Genes assigned to this bin (1):
- Peaxi162Scf00694g00221

Identifier: 17.1.3.2.1.3.2
Parent bin: Protein biosynthesis > ribosome biogenesis > small ribosomal subunit (SSU) > SSU processome > pre-40S ribosomal subunit nuclear assembly > UtpB module
